Pyridoxal 5'-phosphate salvage in Kuraishia capsulata CBS 1993

Class: Cofactor metabolism. Proteins placed by automatic annotation (unreviewed entries).

Other members. Genes: KUCA_T00003617001 (W6MN20)
